A KEGG organism pathway
Organism: Trichogramma pretiosum (Eukaryotes > Animals > Insects > Hymenoptera)
The steps and any description are KEGG's general ones. This genome's genes are matched to them by orthology.

Reaction sequence 1 (genes listed for only part of it)
1. D-Glucose 1-phosphate => UDP-glucose. UTP + D-Glucose 1-phosphate <=> Diphosphate + UDP-glucose (R00289, EC 2.7.7.9). Catalysed by UTP--glucose-1-phosphate uridylyltransferase: UGP (106654440).
2. UDP-glucose => Amylose. UDP-glucose + Amylose <=> UDP + Amylose (R00292, EC 2.4.1.11). Catalysed by glycogen synthase: GlyS (106657935); glycogenin: Gyg (106654382).
3. From the substrate of step 1: D-Glucose 1-phosphate => ADP-glucose. Reaction R00948. No gene is listed for this step.
4. ADP-glucose => Amylose. Reaction R02421. No gene is listed for this step.
5. Amylose <=> Starch (R02110, EC 2.4.1.18). Catalysed by 1,4-alpha-glucan branching enzyme: AGBE (106652047).

Reaction sequence 2
1. Starch => D-Glucose 1-phosphate. Starch + Orthophosphate <=> Amylose + D-Glucose 1-phosphate (R02111, EC 2.4.1.1). Catalysed by glycogen phosphorylase: Glyp (106660525); glycogen debranching enzyme: 106659319.
2. D-Glucose 1-phosphate <=> D-Glucose 6-phosphate (R08639, EC 5.4.2.2). Catalysed by phosphoglucomutase: Pgm1 (106658747).

Further reactions
  D-Glucose => D-Glucose 6-phosphate. ATP + D-Glucose <=> ADP + D-Glucose 6-phosphate (R00299, EC 2.7.1.1). Catalysed by hexokinase: Hex-A (106648956).
  alpha,alpha-Trehalose => D-Glucose. alpha,alpha-Trehalose + H2O <=> 2 D-Glucose (R00010, EC 3.2.1.28). Catalysed by alpha,alpha-trehalase: 106659025, 106652104.
  D-Glucose 6-phosphate <=> D-Fructose 6-phosphate (R00771, EC 5.3.1.9). Catalysed by glucose-6-phosphate isomerase: Pgi (106652252).
  UDP-glucose + D-Glucose 6-phosphate => alpha,alpha'-Trehalose 6-phosphate. UDP-glucose + alpha-D-Glucose 6-phosphate <=> UDP + alpha,alpha'-Trehalose 6-phosphate (R02737, EC 2.4.1.15). Catalysed by trehalose 6-phosphate synthase/phosphatase: Tps1 (106648588).
  alpha,alpha'-Trehalose 6-phosphate => alpha,alpha-Trehalose. alpha,alpha'-Trehalose 6-phosphate + H2O <=> alpha,alpha-Trehalose + Orthophosphate (R02778, EC 3.1.3.12). Catalysed by trehalose 6-phosphate synthase/phosphatase: Tps1.
  Starch <=> Dextrin + Maltose (R02112, EC 3.2.1.1). Catalysed by alpha-amylase: 106651775, 106653379, 106654062, 106651630.
  Maltose => D-Glucose. Maltose + H2O <=> 2 D-Glucose (R00028, EC 3.2.1.20). Catalysed by alpha-glucosidase: 106651991, 106654426, 106655260, 106656177, 106656789, 106656790, 106656786; lysosomal alpha-glucosidase: 106658190.
  Maltodextrin => Maltose. Maltodextrin + H2O <=> Maltose (R11262, EC 3.2.1.1). Catalysed by alpha-amylase: 106651775, 106653379, 106654062, 106651630.
  Sucrose => D-Glucose + D-Fructose. Sucrose + H2O <=> D-Fructose + D-Glucose (R00801, EC 3.2.1.20, 3.2.1.26). Catalysed by alpha-glucosidase: 106651991, 106654426, 106655260, 106656177, 106656789, 106656790, 106656786; beta-fructofuranosidase: 106649969; lysosomal alpha-glucosidase: 106658190.
  D-Fructose => D-Fructose 6-phosphate. ATP + D-Fructose <=> ADP + D-Fructose 6-phosphate (R00760, EC 2.7.1.1). Catalysed by hexokinase: Hex-A.
  Sucrose 6-phosphate => D-Fructose + D-Glucose 6-phosphate. Sucrose 6-phosphate + H2O <=> D-Fructose + D-Glucose 6-phosphate (R03921, EC 3.2.1.26). Catalysed by beta-fructofuranosidase: 106649969.

Other genes on the map
  Pgm2a (106660371): phosphoglucomutase-2 [K15779; EC 5.4.2.2, 5.4.2.7]

The pathway described above: Starch and sucrose metabolism - Trichogramma pretiosum
KEGG pathway tpre00500
Class: Metabolism > Carbohydrate metabolism

Modules complete in this genome
  Glycogen degradation, glycogen => glucose-6P (M00855)
  Glycogen biosynthesis, glucose-1P => glycogen/starch (M00854)
